A KEGG organism pathway
Organism: Candidatus Solibacter usitatus (Prokaryotes > Bacteria > Acidobacteriota > Solibacter)
Projected from a reference pathway through KEGG orthologs, so not all of it need apply to this organism.

Reaction sequence 1:
(1) Uracil <=> 5,6-Dihydrouracil. 5,6-Dihydrouracil + NAD+ <=> Uracil + NADH + H+ (R00977, EC 1.3.1.1). Catalysed by dihydropyrimidine dehydrogenase (NAD+) subunit PreT: Acid_7661; dihydropyrimidine dehydrogenase (NAD+) subunit PreA: Acid_7660.
(2) 5,6-Dihydrouracil <=> 3-Ureidopropionate. 5,6-Dihydrouracil + H2O <=> 3-Ureidopropionate (R02269, EC 3.5.2.2). Catalysed by dihydropyrimidinase: Acid_7659.
(3) 3-Ureidopropionate => beta-Alanine. 3-Ureidopropionate + H2O <=> beta-Alanine + CO2 + Ammonia (R00905, EC 3.5.1.6). Catalysed by beta-ureidopropionase: Acid_7663; beta-ureidopropionase / N-carbamoyl-L-amino-acid hydrolase: Acid_4051.
(4) New starting compound: Thymine <=> (R)-5,6-Dihydrothymine. (R)-5,6-Dihydrothymine + NAD+ <=> Thymine + NADH + H+ (R11026, EC 1.3.1.1). Catalysed by dihydropyrimidine dehydrogenase (NAD+) subunit PreT: Acid_7661; dihydropyrimidine dehydrogenase (NAD+) subunit PreA: Acid_7660.
(5) (R)-5,6-Dihydrothymine <=> (R)-3-Ureidoisobutyrate. (R)-5,6-Dihydrothymine + H2O <=> (R)-3-Ureidoisobutyrate (R03055, EC 3.5.2.2). Catalysed by dihydropyrimidinase: Acid_7659.
(6) (R)-3-Ureidoisobutyrate => (R)-3-Amino-2-methylpropanoate. (R)-3-Ureidoisobutyrate + H2O <=> (R)-3-Amino-2-methylpropanoate + CO2 + Ammonia (R04666, EC 3.5.1.6). Catalysed by beta-ureidopropionase: Acid_7663; beta-ureidopropionase / N-carbamoyl-L-amino-acid hydrolase: Acid_4051.

Reaction sequence 2:
(1) UMP <=> UDP. ATP + UMP <=> ADP + UDP (R00158, EC 2.7.4.22). Catalysed by uridylate kinase: Acid_0904.
(2) UDP <=> UTP. ATP + UDP <=> ADP + UTP (R00156, EC 2.7.4.6). Catalysed by nucleoside-diphosphate kinase: Acid_3376.
(3) UTP => CTP. ATP + UTP + Ammonia <=> ADP + Orthophosphate + CTP (R00571, EC 6.3.4.2). Catalysed by CTP synthase: Acid_6215. Alternatively: ATP + UTP + L-Glutamine + H2O <=> ADP + Orthophosphate + CTP + L-Glutamate (R00573, EC 6.3.4.2). Catalysed by CTP synthase: Acid_6215.
(4) CTP <=> CDP. ATP + CDP <=> ADP + CTP (R00570, EC 2.7.4.6). Catalysed by nucleoside-diphosphate kinase: Acid_3376.

Reaction sequence 3:
(1) L-Glutamine => Carbamoyl phosphate. 2 ATP + L-Glutamine + HCO3- + H2O <=> 2 ADP + Orthophosphate + L-Glutamate + Carbamoyl phosphate (R00575, EC 6.3.5.5). Catalysed by carbamoyl-phosphate synthase large subunit: Acid_2395; carbamoyl-phosphate synthase small subunit: Acid_2394.
(2) Carbamoyl phosphate => N-Carbamoyl-L-aspartate. Carbamoyl phosphate + L-Aspartate <=> Orthophosphate + N-Carbamoyl-L-aspartate (R01397, EC 2.1.3.2). Catalysed by aspartate carbamoyltransferase catalytic subunit: Acid_5512.
(3) N-Carbamoyl-L-aspartate <=> (S)-Dihydroorotate. (S)-Dihydroorotate + H2O <=> N-Carbamoyl-L-aspartate (R01993, EC 3.5.2.3). Catalysed by dihydroorotase: Acid_5513, Acid_6154.
(4) (S)-Dihydroorotate <=> Orotate. (S)-Dihydroorotate + Fumarate <=> Orotate + Succinate (R01867, EC 1.3.98.1). Catalysed by dihydroorotate dehydrogenase (fumarate): Acid_6995. Alternatively: (S)-Dihydroorotate + NAD+ <=> Orotate + H+ + NADH (R01869, EC 1.3.1.14). Catalysed by dihydroorotate dehydrogenase (NAD+) catalytic subunit: Acid_4402.
(5) Orotate + 5-Phospho-alpha-D-ribose 1-diphosphate <=> Orotidine 5'-phosphate. Orotidine 5'-phosphate + Diphosphate <=> Orotate + 5-Phospho-alpha-D-ribose 1-diphosphate (R01870, EC 2.4.2.10). Catalysed by orotate phosphoribosyltransferase: Acid_4993, Acid_7287.
(6) Orotidine 5'-phosphate => UMP. Orotidine 5'-phosphate <=> UMP + CO2 (R00965, EC 4.1.1.23). Catalysed by orotidine-5'-phosphate decarboxylase: Acid_4724.

Reaction sequence 4 (genes listed for only part of it):
(1) UDP => dUDP. dUDP + Thioredoxin disulfide + H2O <=> Thioredoxin + UDP (R02018, EC 1.17.4.1). Catalysed by ribonucleoside-diphosphate reductase alpha chain: Acid_1665.
(2) dUDP <=> dUTP. ATP + dUDP <=> ADP + dUTP (R02331, EC 2.7.4.6). Catalysed by nucleoside-diphosphate kinase: Acid_3376.
(3) dUTP => dUMP. dUTP + H2O <=> dUMP + Diphosphate (R02100, EC 3.6.1.23). Catalysed by dUTP diphosphatase: Acid_0414.
(4) dUMP => dTMP. Reaction R02101 or R06613. No gene is listed for this step.
(5) dTMP => dTDP. ATP + dTMP <=> ADP + dTDP (R02094, EC 2.7.4.9). Catalysed by dTMP kinase: Acid_4038, Acid_7330.
(6) dTDP <=> dTTP. ATP + dTDP <=> ADP + dTTP (R02093, EC 2.7.4.6). Catalysed by nucleoside-diphosphate kinase: Acid_3376.

Reaction sequence 5:
(1) ADP => dADP. dADP + Thioredoxin disulfide + H2O <=> Thioredoxin + ADP (R02017, EC 1.17.4.1). Catalysed by ribonucleoside-diphosphate reductase alpha chain: Acid_1665.
(2) dADP => dATP. ATP + dADP <=> ADP + dATP (R01137, EC 2.7.4.6). Catalysed by nucleoside-diphosphate kinase: Acid_3376.
(3) New starting compound: GDP => dGDP. dGDP + Thioredoxin disulfide + H2O <=> GDP + Thioredoxin (R02019, EC 1.17.4.1). Catalysed by ribonucleoside-diphosphate reductase alpha chain: Acid_1665.
(4) dGDP => dGTP. ATP + dGDP <=> ADP + dGTP (R01857, EC 2.7.4.6). Catalysed by nucleoside-diphosphate kinase: Acid_3376.
(5) New starting compound: CDP => dCDP. dCDP + Thioredoxin disulfide + H2O <=> Thioredoxin + CDP (R02024, EC 1.17.4.1). Catalysed by ribonucleoside-diphosphate reductase alpha chain: Acid_1665.
(6) dCDP <=> dCTP. ATP + dCDP <=> ADP + dCTP (R02326, EC 2.7.4.6). Catalysed by nucleoside-diphosphate kinase: Acid_3376.
(7) New starting compound: UDP => dUDP. Reaction R02018 (Acid_1665), as in step 1 of reaction sequence 4.
(8) dUDP <=> dUTP. Reaction R02331 (Acid_3376), as in step 2 of reaction sequence 4.

Further reactions:
* Uracil => UMP. UMP + Diphosphate <=> Uracil + 5-Phospho-alpha-D-ribose 1-diphosphate (R00966, EC 2.4.2.9). Catalysed by pyrimidine operon attenuation protein / uracil phosphoribosyltransferase: Acid_5511.
* Uridine => UMP. ATP + Uridine <=> ADP + UMP (R00964, EC 2.7.1.48). Catalysed by uridine kinase: Acid_3182.
* Uracil <=> Pseudouridine 5'-phosphate. Uracil + D-Ribose 5-phosphate <=> Pseudouridine 5'-phosphate + H2O (R01055, EC 4.2.1.70). Catalysed by pseudouridylate synthase: Acid_6660.
* Uridine => UMP. UTP + Uridine <=> UDP + UMP (R00967). Catalysed by uridine kinase: Acid_3182.
* Uridine => UMP. GTP + Uridine <=> GDP + UMP (R00968, EC 2.7.1.48). Catalysed by uridine kinase: Acid_3182.
* Uridine => UMP. ITP + Uridine <=> IDP + UMP (R00970). Catalysed by uridine kinase: Acid_3182.
* Uridine <=> Uracil. Uridine + Orthophosphate <=> Uracil + alpha-D-Ribose 1-phosphate (R01876, EC 2.4.2.2). Catalysed by pyrimidine-nucleoside phosphorylase: Acid_5231.
* Uridine => UMP. dGTP + Uridine <=> dGDP + UMP (R01880). Catalysed by uridine kinase: Acid_3182.
* Uridine => UMP. dTTP + Uridine <=> dTDP + UMP (R02097). Catalysed by uridine kinase: Acid_3182.
* Uridine => UMP. dCTP + Uridine <=> dCDP + UMP (R02327). Catalysed by uridine kinase: Acid_3182.
* Uridine => UMP. dUTP + Uridine <=> dUDP + UMP (R02332). Catalysed by uridine kinase: Acid_3182.
* dUMP => dUDP. ATP + dUMP <=> ADP + dUDP (R02098, EC 2.7.4.9). Catalysed by dTMP kinase: Acid_4038, Acid_7330.
* Deoxyuridine => dUMP. ATP + Deoxyuridine <=> ADP + dUMP (R02099, EC 2.7.1.21). Catalysed by thymidine kinase: Acid_3198.
* Deoxyuridine <=> Uracil. Deoxyuridine + Orthophosphate <=> Uracil + 2-Deoxy-D-ribose 1-phosphate (R02484, EC 2.4.2.2). Catalysed by pyrimidine-nucleoside phosphorylase: Acid_5231.
* Thymidine => dTMP. ATP + Thymidine <=> ADP + dTMP (R01567, EC 2.7.1.21). Catalysed by thymidine kinase: Acid_3198.
* Thymidine <=> Thymine + 2-Deoxy-D-ribose 1-phosphate. Thymidine + Orthophosphate <=> Thymine + 2-Deoxy-D-ribose 1-phosphate (R01570, EC 2.4.2.2). Catalysed by pyrimidine-nucleoside phosphorylase: Acid_5231.
* dTTP => dTMP. dTTP + H2O <=> dTMP + Diphosphate (R11323, EC 3.6.1.9, 3.6.1.-). Catalysed by nucleoside triphosphate diphosphatase: Acid_1845; nucleoside triphosphate pyrophosphatase: Acid_1082.
* UTP => UMP. UTP + H2O <=> UMP + Diphosphate (R00662, EC 3.6.1.9, 3.6.1.-). Catalysed by nucleoside triphosphate diphosphatase: Acid_1845; nucleoside triphosphate pyrophosphatase: Acid_1082.
* CTP => CMP. CTP + H2O <=> CMP + Diphosphate (R00515, EC 3.6.1.9, 3.6.1.-). Catalysed by nucleoside triphosphate diphosphatase: Acid_1845; nucleoside triphosphate pyrophosphatase: Acid_1082.
* Cytosine <=> Cytidine. Cytidine + Orthophosphate <=> Cytosine + alpha-D-Ribose 1-phosphate (R02296, EC 2.4.2.2). Catalysed by pyrimidine-nucleoside phosphorylase: Acid_5231.
* Cytidine => CMP. ATP + Cytidine <=> ADP + CMP (R00513, EC 2.7.1.48). Catalysed by uridine kinase: Acid_3182.
* Cytidine => CMP. UTP + Cytidine <=> UDP + CMP (R00516). Catalysed by uridine kinase: Acid_3182.
* CMP <=> CDP. ATP + CMP <=> ADP + CDP (R00512, EC 2.7.4.25). Catalysed by CMP/dCMP kinase: Acid_0051.
* dCMP => dUMP. dCMP + H2O <=> dUMP + Ammonia (R01663, EC 3.5.4.12). Catalysed by dCMP deaminase: Acid_2599.
* dCMP <=> dCDP. ATP + dCMP <=> ADP + dCDP (R01665, EC 2.7.4.25). Catalysed by CMP/dCMP kinase: Acid_0051.
* 2'-Deoxy-5-hydroxymethylcytidine-5'-diphosphate => 2'-Deoxy-5-hydroxymethylcytidine-5'-triphosphate. 2'-Deoxy-5-hydroxymethylcytidine-5'-diphosphate + ATP <=> 2'-Deoxy-5-hydroxymethylcytidine-5'-triphosphate + ADP (R00139, EC 2.7.4.6). Catalysed by nucleoside-diphosphate kinase: Acid_3376.
* Deoxycytidine => Deoxyuridine. Deoxycytidine + H2O <=> Deoxyuridine + Ammonia (R02485, EC 3.5.4.5). Catalysed by cytidine deaminase: Acid_5234.
* Cytidine => CMP. GTP + Cytidine <=> GDP + CMP (R00517, EC 2.7.1.48). Catalysed by uridine kinase: Acid_3182.
* Cytidine => CMP. dATP + Cytidine <=> dADP + CMP (R01548). Catalysed by uridine kinase: Acid_3182.
* Cytidine => Uridine. Cytidine + H2O <=> Uridine + Ammonia (R01878, EC 3.5.4.5). Catalysed by cytidine deaminase: Acid_5234.
* Cytidine => CMP. dGTP + Cytidine <=> dGDP + CMP (R02091). Catalysed by uridine kinase: Acid_3182.
* Cytidine => CMP. dCTP + Cytidine <=> dCDP + CMP (R02371). Catalysed by uridine kinase: Acid_3182.
* Cytidine => CMP. dUTP + Cytidine <=> dUDP + CMP (R02372). Catalysed by uridine kinase: Acid_3182.
* 2',3'-Cyclic UMP => 3'-UMP. 2',3'-Cyclic UMP + H2O <=> 3'-UMP (R03538, EC 3.1.4.16). Catalysed by 2',3'-cyclic-nucleotide 2'-phosphodiesterase / 3'-nucleotidase: Acid_1294; 2',3'-cyclic-nucleotide 2'-phosphodiesterase: Acid_1178.
* 3'-UMP => Uridine. 3'-UMP + H2O <=> Uridine + Orthophosphate (R01877, EC 3.1.3.6). Catalysed by 2',3'-cyclic-nucleotide 2'-phosphodiesterase / 3'-nucleotidase: Acid_1294.
* 2',3'-Cyclic CMP => 3'-CMP. 2',3'-Cyclic CMP + H2O <=> 3'-CMP (R03929, EC 3.1.4.16). Catalysed by 2',3'-cyclic-nucleotide 2'-phosphodiesterase / 3'-nucleotidase: Acid_1294; 2',3'-cyclic-nucleotide 2'-phosphodiesterase: Acid_1178.
* 3'-CMP => Cytidine. 3'-CMP + H2O <=> Cytidine + Orthophosphate (R02370, EC 3.1.3.6). Catalysed by 2',3'-cyclic-nucleotide 2'-phosphodiesterase / 3'-nucleotidase: Acid_1294.

The pathway described above: Pyrimidine metabolism - Candidatus Solibacter usitatus
KEGG pathway sus00240
Class: Metabolism > Nucleotide metabolism

Modules complete in this genome:
* Pyrimidine degradation, uracil => beta-alanine, thymine => 3-aminoisobutanoate (M00046)
* Pyrimidine ribonucleotide biosynthesis, UMP => UDP/UTP,CDP/CTP (M00052)
